Phospholipid biosynthesis in Pyrococcus abyssi GE5 Orsay

Genome GCF_000195935.2 (Euryarchaeota); 3 of 8 orthologous groups present.

- CdsA, CDP-diglyceride synthetase (COG0575; EC 2.7.7.41): PAB_RS08760 (WP_048147117.1, 168 aa)
  a 1,2-diacyl-sn-glycero-3-phosphate + CTP + H(+) = a CDP-1,2-diacyl-sn-glycerol + diphosphate
- PgsA, Phosphatidylglycerophosphate synthase (COG0558; EC 2.7.8.5): PAB_RS05510 (WP_010868152.1, 424 aa), PAB_RS08510 (WP_010868695.1, 186 aa)
  a CDP-1,2-diacyl-sn-glycerol + sn-glycerol 3-phosphate = a 1,2-diacyl-sn-glycero-3-phospho-(1'-sn-glycero-3'-phosphate) + CMP + H(+)
- PgpA, Phosphatidylglycerophosphatase A (COG1267; EC 3.1.3.27): PAB_RS00265 (WP_010867170.1, 143 aa)
  a 1,2-diacyl-sn-glycero-3-phospho-(1'-sn-glycero-3'-phosphate) + H2O = a 1,2-diacyl-sn-glycero-3-phospho-(1'-sn-glycerol) + phosphate
Not found in this genome: PlsB (COG2937), PlsC (COG0204), Cls (COG1502), Psd (COG0688), PgpB (COG0671)
